A KEGG organism pathway
Organism: Capra hircus (goat) (Eukaryotes > Animals > Mammals > Artiodactyla)
Derived from the reference map by orthology, which does not show that the pathway is active here.

## Interactions and regulation (reference wiring, genes placed by orthology)
  LAMA1/LAMA2 binds DAG1.
  DAG1 binds DAG1.
  DAG1 binds DMD and the complex of SGCD + SGCG/SGCZ + SGCB + SGCA/SGCE.
  DMD binds ACTG1/ACTB.
  The complex of ITGA1 group (ITGA1, ITGA2, ITGA2B, ITGA3, ITGA4, ITGA5, ITGA6, ITGA7, ITGA8, ITGA9, ITGA10, ITGA11, ITGAV) + ITGB1 group (ITGB1, ITGB3, ITGB4, ITGB5, ITGB6, ITGB7, ITGB8) binds ACTG1/ACTB.
  SSPN binds the complex of SGCD + SGCG/SGCZ + SGCB + SGCA/SGCE.
  CAV3 binds NOS1.
  NOS1 binds the complex of SNTA1/SNTB1/SNTB2 + DTNA + DMD.
  ADRB1 activates 102188874 [GNAS]/108633189 [GNAS].
  102188874 [GNAS]/108633189 [GNAS] activates ADCY1 group (ADCY1, ADCY2, ADCY3, ADCY4, ADCY5, ADCY6, ADCY7, ADCY8, ADCY9).
  ADCY1 group activates 3',5'-Cyclic AMP.
  3',5'-Cyclic AMP activates PRKACB/PRKACA.
  PRKACB/PRKACA activates CACNA1C group (CACNA1C, CACNA1D, CACNA1F, CACNA1S, CACNB1, CACNB2, CACNB3, CACNB4, CACNA2D1, CACNA2D2, CACNA2D3, CACNA2D4, CACNG1, CACNG2, CACNG3, CACNG4, CACNG5, CACNG6, CACNG7, CACNG8, 106503294 [CACNG4]) and RYR2 by phosphorylation.
  PRKACB/PRKACA inhibits PLN by phosphorylation.
  PLN inhibits ATP2A2/ATP2A3/ATP2A1.
  TNNC1 binds TNNI3 and TNNT2.
  TNNT2 binds TNNI3 and TPM1 group (TPM1, TPM2, TPM3, TPM4).
  TNNI3 binds ACTC1.
  ACTC1 binds TPM1 group and 102181869 [MYH6_7]/106502520 [MYH6_7].
  102181869 [MYH6_7]/106502520 [MYH6_7] binds MYL3 and MYL2.
  MYBPC3 binds 102181869 [MYH6_7]/106502520 [MYH6_7].

## Genes
  TNF (100861232): tumor necrosis factor [K03156]
  ADRB1 (102187558): beta-1 adrenergic receptor [K04141]
  PRKACB (102168790): cAMP-dependent protein kinase catalytic subunit beta isoform X1 [K04345; EC 2.7.11.11]
  PRKACA (102173379): cAMP-dependent protein kinase catalytic subunit alpha [K04345; EC 2.7.11.11]
  102188874: guanine nucleotide-binding protein G(s) subunit alpha [K04632]
  108633189: guanine nucleotide-binding protein G(s) subunit alpha [K04632]
  CACNA1C (100861292): voltage-dependent L-type calcium channel subunit alpha-1C isoform X1 [K04850]
  CACNA1D (102174706): voltage-dependent L-type calcium channel subunit alpha-1D [K04851]
  CACNA1F (102189746): voltage-dependent L-type calcium channel subunit alpha-1F isoform X1 [K04853]
  CACNA1S (102176151): voltage-dependent L-type calcium channel subunit alpha-1S [K04857]
  CACNA2D1 (102183035): voltage-dependent calcium channel alpha-2/delta-1 [K04858]
  CACNA2D2 (102175908): voltage-dependent calcium channel alpha-2/delta-2 [K04859]
  CACNA2D3 (102172849): voltage-dependent calcium channel alpha-2/delta-3 [K04860]
  CACNA2D4 (102176592): voltage-dependent calcium channel alpha-2/delta-4 [K04861]
  CACNB1 (102178206): voltage-dependent calcium channel beta-1 [K04862]
  CACNB2 (102182803): voltage-dependent calcium channel beta-2 [K04863]
  CACNB3 (102182201): voltage-dependent calcium channel beta-3 [K04864]
  CACNB4 (102179332): voltage-dependent calcium channel beta-4 [K04865]
  CACNG1 (106503290): voltage-dependent calcium channel gamma-1 [K04866]
  CACNG2 (102174727): voltage-dependent calcium channel gamma-2 [K04867]
  CACNG3 (102172403): voltage-dependent calcium channel gamma-3 [K04868]
  106503294: voltage-dependent calcium channel gamma-4 [K04869]
  CACNG4 (108638201): voltage-dependent calcium channel gamma-4 [K04869]
  CACNG5 (102181161): voltage-dependent calcium channel gamma-5 [K04870]
  CACNG6 (102176552): voltage-dependent calcium channel gamma-6 [K04871]
  CACNG7 (102176258): voltage-dependent calcium channel gamma-7 [K04872]
  CACNG8 (108638090): voltage-dependent calcium channel gamma-8 [K04873]
  RYR2 (102180565): ryanodine receptor 2 [K04962]
  IGF1 (100860838): insulin-like growth factor I precursor [K05459]
  LAMA1 (102176003): laminin subunit alpha-1 isoform X1 [K05637]
  LAMA2 (102187050): laminin subunit alpha-2 isoform X1 [K05637]
  ACTG1 (100860883): actin, cytoplasmic 2 [K05692]
  ACTB (102179831): actin, cytoplasmic 1 [K05692]
  ITGB1 (102178060): integrin beta-1 precursor [K05719]
  SLC8A2 (102171644): sodium/calcium exchanger 2 [K05849]
  SLC8A3 (102177443): sodium/calcium exchanger 3 isoform X1 [K05849]
  SLC8A1 (102181964): sodium/calcium exchanger 1 isoform X1 [K05849]
  PLN (102170148): cardiac phospholamban [K05852]
  ATP2A2 (102174960): sarcoplasmic/endoplasmic reticulum calcium ATPase 2 [K05853; EC 7.2.2.10]
  ATP2A3 (102180626): sarcoplasmic/endoplasmic reticulum calcium ATPase 3 isoform X1 [K05853; EC 7.2.2.10]
  ATP2A1 (102187450): sarcoplasmic/endoplasmic reticulum calcium ATPase 1 isoform X1 [K05853; EC 7.2.2.10]
  TNNC1 (100860954): troponin C, slow skeletal and cardiac muscles [K05865]
  DAG1 (102178403): dystroglycan 1 [K06265]
  ITGA2B (102183451): integrin alpha-IIb isoform X1 [K06476]
  ITGA1 (102172761): integrin alpha-1 [K06480]
  ITGA2 (102172198): integrin alpha-2 [K06481]
  ITGA3 (102185499): integrin alpha-3 [K06482]
  ITGA4 (102183190): integrin alpha-4 [K06483]
  ITGA5 (102176587): integrin alpha-5 [K06484]
  ITGA6 (102186530): integrin alpha-6 isoform X1 [K06485]
  ITGAV (102187813): integrin alpha-V precursor [K06487]
  ITGB3 (102169417): integrin beta-3 [K06493]
  ITGB4 (102191175): integrin beta-4 isoform X1 [K06525]
  ITGA7 (102169839): integrin alpha-7 isoform X1 [K06583]
  ITGA8 (102181695): integrin alpha-8 isoform X1 [K06584]
  ITGA9 (102174073): integrin alpha-9 [K06585]
  ITGA10 (102185415): integrin alpha-10 isoform X1 [K06586]
  ITGA11 (102171074): integrin alpha-11 isoform X1 [K06587]
  ITGB5 (102173608): integrin beta-5 [K06588]
  ITGB6 (102188539): integrin beta-6 precursor [K06589]
  ITGB7 (102180190): integrin beta-7 isoform X1 [K06590]
  ITGB8 (102191301): integrin beta-8 isoform X2 [K06591]
  DES (102180712): desmin [K07610]
  ADCY1 (102180724): adenylate cyclase type 1 isoform X1 [K08041; EC 4.6.1.1]
  ADCY2 (102171922): adenylate cyclase type 2 [K08042; EC 4.6.1.1]
  ADCY3 (102169019): adenylate cyclase type 3 [K08043; EC 4.6.1.1]
  ADCY4 (102185469): adenylate cyclase type 4 isoform X1 [K08044; EC 4.6.1.1]
  ADCY5 (102189798): adenylate cyclase type 5 [K08045; EC 4.6.1.1]
  ADCY6 (102169557): adenylate cyclase type 6 [K08046; EC 4.6.1.1]
  ADCY7 (102185858): adenylate cyclase type 7 isoform X1 [K08047; EC 4.6.1.1]
  ADCY8 (102184919): adenylate cyclase type 8 isoform X1 [K08048; EC 4.6.1.1]
  ADCY9 (102188104): adenylate cyclase type 9 [K08049; EC 4.6.1.1]
  TPM3 (102179435): tropomyosin alpha-3 chain isoform X2 [K09290]
  AGT (102187651): angiotensinogen [K09821]
  MYL2 (102179873): myosin regulatory light chain 2, ventricular/cardiac muscle isoform [K10351]
  DMD (102168618): dystrophin [K10366]
  TPM1 (102173472): tropomyosin alpha-1 chain isoform X15 [K10373]
  TPM2 (102178827): tropomyosin beta chain isoform X3 [K10374]
  TPM4 (102180482): tropomyosin alpha-4 chain isoform X1 [K10375]
  TNNI3 (100860775): troponin I, cardiac muscle [K12044]
  TNNT2 (102185261): troponin T, cardiac muscle [K12045]
  ACTC1 (102170606): actin, alpha cardiac muscle 1 [K12314]
  SGCD (102174655): delta-sarcoglycan [K12563]
  SGCG (102169305): gamma-sarcoglycan [K12564]
  SGCA (102184468): alpha-sarcoglycan [K12565]
  SGCB (102169269): beta-sarcoglycan [K12566]
  TTN (102173234): titin isoform X1 [K12567; EC 2.7.11.1]
  MYBPC3 (102186137): myosin-binding protein C, cardiac-type [K12568]
  EMD (102176320): emerin [K12569]
  LMNA (102175347): lamin [K12641]
  MYL3 (102175068): myosin light chain 3 [K12749]
  CAV3 (102189719): caveolin-3 [K12959]
  NOS1 (102185490): nitric oxide synthase, brain [K13240; EC 1.14.13.39]
  TGFB1 (102191364): transforming growth factor beta-1 proprotein precursor [K13375]
  TGFB2 (100861228): transforming growth factor beta-2 isoform X1 [K13376]
  TGFB3 (102189962): transforming growth factor beta-3 [K13377]
  102181869: myosin-7 [K17751]
  106502520: myosin-6 [K17751]
  SSPN (102171222): sarcospan [K22194]
  SNTA1 (102172170): alpha-syntrophin [K24063]
  SNTB1 (102178375): beta-syntrophin [K24064]
  SNTB2 (102182339): beta-syntrophin [K24064]
  DTNA (102177114): dystrobrevin alpha [K26998]
  SGCE (102187186): epsilon-sarcoglycan [K27061]
  SGCZ (102172034): zeta-sarcoglycan [K27062]

Name of this pathway: Dilated cardiomyopathy - Capra hircus (goat)
KEGG pathway chx05414
Class: Human Diseases > Cardiovascular disease

Dilated cardiomyopathy (DCM) is a heart muscle disease characterised by dilation and impaired contraction of the left or both ventricles that results in progressive heart failure and sudden cardiac death from ventricular arrhythmia. Genetically inherited forms of DCM ("familial" DCM) have been identified in 25-35% of patients presenting with this disease, and the inherited gene defects are an important cause of "familial" DCM. The pathophysiology may be separated into two categories: defects in force generation and defects in force transmission. In cases where an underlying pathology cannot be identified, the patient is diagnosed with an "idiopathic" DCM. Current hypotheses regarding causes of "idiopathic" DCM focus on myocarditis induced by enterovirus and subsequent autoimmune myocardium impairments. Antibodies to the beta1-adrenergic receptor (beta1AR), which are detected in a substantial number of patients with "idiopathic" DCM, may increase the concentration of intracellular cAMP and intracellular Ca2+, a condition often leading to a transient hyper-performance of the heart followed by depressed heart function and heart failure.
